UDP-N-acetyl-D-glucosamine biosynthesis II

Organism: Brassica rapa FPsc
Source: Brapa_fpscCyc enzyme list, placed on PMN pathways by enzyme name (computationally predicted pathway/genome database)

Identifier: UDPNACETYLGALSYN-PWY
Synonyms: UDP-N-acetylgalactosamine biosynthesis; hexosamine biosynthetic pathway
Pathway class: UDP-N-acetyl-D-glucosamine Biosynthesis
Evidence in the reference record: computational

Summary (from the reference record of this pathway):
General Information: UDP-N-acetyl-α-D-glucosamine (UDP-GlcNAc) plays an important role in protein and lipid glycosylation in eukaryotes. The glycans on cell surface glycoproteins are instrumental for cell-cell or cell-matrix interactions, although their exact function is poorly understood [PMID 8278542]. Asn (N)-linked glycans (N-glycans) are components of most membrane-associated and secreted proteins in eukaryotic cells. N-glycans are assembled by the initial step of the transfer of a synthesized dolichol-linked oligosaccharide precursor en bloc to a nascent polypeptide chain in the endoplasmic reticulum (see dolichyl-diphosphooligosaccharide biosynthesis) [PMID 17138701]. UDP-GlcNAc also involves the generation of glycosylphosphatidylinositol linkers for anchoring a variety of cell surface molecules to the plasma membrane. Glycosylphosphatidylinositol assembly initiates with the transfer of GlcNAc from UDP-GlcNAc to an L-1-phosphatidyl-inositol (see reaction an L-1-phosphatidyl-inositol + UDP-N-acetyl-α-D-glucosamine = a 6-(N-acetyl-α-D-glucosaminyl)-1-phosphatidyl-1D-myo-inositol + UDP + H+) [PMID 15772281], which is catalyzed by O-linked N-acetylglucosamine transferases (OGTs). OGT activity is required during gametogenesis and embryogenesis [PMID 12136030]. Generation of UDP-GlcNAc is possible by both de novo synthesis (this pathway) and salvage pathways, and the respective enzymes have been identified. In Arabidopsis, enzymes have been predicted to catalyze all the steps of this pathway, but their catalytic activities remain to be ascertained.

Steps:
1. D-glucopyranose + ATP => D-glucopyranose 6-phosphate + ADP + H+ (EC 2.7.1.1, 2.7.1.2; GLUCOKIN-RXN)
   enzyme: hexokinase, encoded by Brara.F00309, Brara.I01142, Brara.E02198, Brara.G00091, Brara.H00242, Brara.E01673, Brara.A01778, Brara.K00821, Brara.J00549
   enzyme: glucokinase, encoded by Brara.H01739, Brara.A00114
2. α-D-glucose 6-phosphate <=> β-D-fructofuranose 6-phosphate (EC 5.3.1.9; PGLUCISOM-RXN)
   enzyme: glucose-6-phosphate isomerase, encoded by Brara.I01748, Brara.K01490, Brara.A01467
3. L-glutamine + β-D-fructofuranose 6-phosphate <=> L-glutamate + D-glucosamine 6-phosphate (EC 2.6.1.16; L-GLN-FRUCT-6-P-AMINOTRANS-RXN)
   no enzyme is linked to this step in the database
4. D-glucosamine 6-phosphate + acetyl-CoA => N-acetyl-D-glucosamine 6-phosphate + H+ + coenzyme A (EC 2.3.1.4; GLUCOSAMINEPNACETYLTRANS-RXN)
   enzyme: glucosamine-6-phosphate acetyltransferase, encoded by Brara.J01935, Brara.B00621
5. N-acetyl-D-glucosamine 6-phosphate => N-acetyl-α-D-glucosamine 1-phosphate (EC 5.4.2.3; PHOSACETYLGLUCOSAMINEMUT-RXN)
   enzyme: phosphoacetylglucosamine mutase, encoded by Brara.J01755, Brara.C00798
6. UTP + N-acetyl-α-D-glucosamine 1-phosphate + H+ => UDP-N-acetyl-α-D-glucosamine + diphosphate (EC 2.7.7.23; NAG1P-URIDYLTRANS-RXN)
   enzyme: N-acetylglucosamine-1-phosphate uridyltransferase, encoded by Brara.I02753, Brara.H00732, Brara.E00932

Genes (21): Brara.F00309, Brara.I01142, Brara.E02198, Brara.G00091, Brara.H00242, Brara.H01739, Brara.E01673, Brara.A00114, Brara.A01778, Brara.K00821, Brara.J00549, Brara.I01748, Brara.K01490, Brara.A01467, Brara.J01935, Brara.B00621, Brara.J01755, Brara.C00798, Brara.I02753, Brara.H00732, Brara.E00932
